# Phytohormone action > gibberellin > biosynthesis > ent-kaurene oxidase

Organism: Digitaria exilis
Source: MapMan bin assignment (PLAZA 5.0)

Genes assigned to this bin (4):
- Dexi6A01G0001430
- Dexi9B01G0039150
- Dexi6B01G0001240
- Dexi9A01G0040040

Identifier: 11.6.1.3
Parent bin: Phytohormone action > gibberellin > biosynthesis
